# Protein biosynthesis > organelle machinery > plastidial ribosome > small ribosomal subunit proteome > component psRPS21 or mtRPS21

Organism: Salvia bowleyana
Source: MapMan bin assignment (PLAZA 5.0)

Genes assigned to this bin (2):
- SalBow4G2736
- SalBow1G6303

Identifier: 17.7.2.2.21
Parent bin: Protein biosynthesis > organelle machinery > plastidial ribosome > small ribosomal subunit proteome
